Biotin biosynthesis in Lysobacter silvisoli

Class: Cofactor biosynthesis. Proteins placed by automatic annotation (unreviewed entries).

Sub-pathway: 7,8-diaminononanoate from 8-amino-7-oxononanoate (SAM route)
Step 1 of 1: adenosylmethionine--8-amino-7-oxononanoate transaminase (EC 2.6.1.62). Genes: bioA (DX914_11685, A0A371K128)
  (8S)-8-amino-7-oxononanoate + S-adenosyl-L-methionine = S-adenosyl-4-methylsulfanyl-2-oxobutanoate + (7R,8S)-7,8-diammoniononanoate [RHEA:16861]

Sub-pathway: biotin from 7,8-diaminononanoate
Step 1 of 2: dethiobiotin synthase (EC 6.3.3.3). Genes: bioD (DX914_18430, A0A371JX69)
  (7R,8S)-7,8-diammoniononanoate + CO2 + ATP = (4R,5S)-dethiobiotin + ADP + phosphate + 3 H(+) [RHEA:15805]
Step 2 of 2: biotin synthase (EC 2.8.1.6). Genes: bioB (DX914_15940, A0A371JXX5)
  (4R,5S)-dethiobiotin + (sulfur carrier)-SH + 2 reduced [2Fe-2S]-[ferredoxin] + 2 S-adenosyl-L-methionine = (sulfur carrier)-H + biotin + 2 5'-deoxyadenosine + 2 L-methionine + 2 oxidized [2Fe-2S]-[ferredoxin] [RHEA:22060]

Not placed at a step:
Member: malonyl-[acyl-carrier protein] O-methyltransferase (EC 2.1.1.197). Genes: bioC (DX914_15920, A0A371JXV8)
  malonyl-[ACP] + S-adenosyl-L-methionine = malonyl-[ACP] methyl ester + S-adenosyl-L-homocysteine [RHEA:17105]
Member: 8-amino-7-oxononanoate synthase (EC 2.3.1.47). Genes: bioF (DX914_15935, A0A371JXU6)
  6-carboxyhexanoyl-[ACP] + L-alanine + H(+) = (8S)-8-amino-7-oxononanoate + holo-[ACP] + CO2 [RHEA:42288]
Member: pimeloyl-[acyl-carrier protein] methyl ester esterase (EC 3.1.1.85). Genes: bioH (DX914_15925, A0A371JXV2)
  6-carboxyhexanoyl-[ACP] methyl ester + H2O = 6-carboxyhexanoyl-[ACP] + methanol + H(+) [RHEA:42700]
